MapMan bin: RNA processing > organelle machineries > ribonuclease activities > PNP polynucleotide phosphorylase
Species: Ostreococcus lucimarinus
Database: MapMan bin assignment (Mercator4 X4, Ensembl Plants 39)
Identifier: 16.10.2.1
Parent bin: RNA processing > organelle machineries > ribonuclease activities

Genes assigned to this bin (2):
- OSTLU_12216 (predicted protein)
- OSTLU_34347 (predicted protein)
